MapMan bin: Protein biosynthesis > translation initiation > Pre-Initiation Complex (PIC) module > eIF3 mRNA-to-PIC binding complex > component *(eIF3m)
Species: Solanum tuberosum
Database: MapMan bin assignment (Mercator4 v7, UniTato)
Identifier: 17.3.1.3.13
Parent bin: Protein biosynthesis > translation initiation > Pre-Initiation Complex (PIC) module > eIF3 mRNA-to-PIC binding complex

Genes assigned to this bin (3):
- Soltu.DM.02G009160
- Soltu.DM.02G030750
- Soltu.DM.03G007570
